One subsystem of EMBL GEMs Bathymodiolus platifrons methanotrophic gill symbiont HPD1508 B01 01, a genome-scale metabolic model of Bathymodiolus platifrons methanotrophic gill symbiont HPD1508 B01 01: 6 reactions and 6 genes.
The model file names no subsystems; reactions are grouped by the subsystem or pathway that their identifiers have in BiGG, VMH, KEGG or MetaCyc, so a group may be only a fragment of its pathway.

1. Phosphoglycerate dehydrogenase, EC 1.1.1.95
   3-Phospho-D-glycerate + NAD+ → 3-Phosphohydroxypyruvate + H+ + NADH  (cytosol)
   Genes: WP_087868235.1

2. Phosphoserine transaminase, EC 2.6.1.52
   3-Phosphohydroxypyruvate + L-Glutamate → 2-Oxoglutarate + O-Phospho-L-serine  (cytosol)
   Genes: WP_087868916.1

3. Phosphoserine phosphatase (L-serine), EC 3.1.3.3
   H2O + O-Phospho-L-serine → Phosphate + L-Serine  (cytosol)
   Genes: WP_087868212.1 or WP_087870537.1

4. Glycine hydroxymethyltransferase, reversible, EC 2.1.2.1
   L-Serine + 5,6,7,8-Tetrahydrofolate ⇌ Glycine + H2O + 5,10-Methylenetetrahydrofolate  (cytosol)
   Genes: WP_087869099.1

5. Glycine C-acetyltransferase, EC 2.3.1.37
   Acetyl-CoA + Glycine ⇌ L-2-Amino-3-oxobutanoate + CoA  (cytosol)

6. L-serine deaminase, EC 4.3.1.19
   L-Serine → Ammonium + Pyruvate  (cytosol)
   Genes: WP_087870468.1

Genes: WP_087869099.1, WP_087868235.1, WP_087868916.1, WP_087868212.1, WP_087870537.1, WP_087870468.1

Subsystem: Glycine and Serine Metabolism